One subsystem of KBase model GCF_000193375.1, a genome-scale metabolic model of Thermoproteus uzoniensis 768-20: 3 reactions.
The model file names no subsystems; reactions are grouped by the subsystem or pathway that their identifiers have in BiGG, VMH, KEGG or MetaCyc, so a group may be only a fragment of its pathway.

1. glutamate racemase, EC 5.1.1.3
   L-Glutamate -> D-Glutamate  (cytosol)

2. UDP-N-acetylmuramoyl-L-alanine:D-glutamate ligase(ADP-forming), EC 6.3.2.9
   ATP + D-Glutamate + UDP-N-acetylmuramoyl-L-alanine -> ADP + Phosphate + H+ + UDP-N-acetylmuramoyl-L-alanyl-D-glutamate  (cytosol)

3. UDP-N-acetylmuramate:L-alanine ligase (ADP-forming), EC 6.3.2.8
   ATP + L-Alanine + UDP-MurNAc -> ADP + Phosphate + H+ + UDP-N-acetylmuramoyl-L-alanine  (cytosol)

Subsystem: D-Glutamine and D-glutamate metabolism